Brucella melitensis CVI_STRAIN 6
================================

Carbohydrate-active enzymes of this genome, by CAZy family (locus or protein name [GenBank protein]).
Taxonomy ID: 29459
Lineage: cellular organisms; Bacteria; Pseudomonadati; Pseudomonadota; Alphaproteobacteria; Hyphomicrobiales; Brucellaceae; Brucella/Ochrobactrum group; Brucella; group; Brucella melitensis
Glycoside Hydrolases (GH) in 21 proteins; GlycosylTransferases (GT) in 30 proteins; Carbohydrate Esterases (CE) in 3 proteins; Carbohydrate-Binding Modules (CBM) in 2 proteins

GH3 (1): HX736_04240 (NagZ) [QSH52400.1]
GH23 (4): HX736_00315 [QSH51710.1]; HX736_06875 [QSH52871.1]; HX736_03155 [QSH53525.1]; HX736_07205 [QSH52933.1]
GH25 (1): HX736_06895 [QSH52875.1]
GH26 (1): HX736_12715 [QSH54010.1]
GH73 (1): HX736_01230 [QSH51869.1]
GH102 (1): HX736_09795 [QSH53389.1]
GH103 (4): HX736_10635 [QSH53636.1]; HX736_06900 [QSH52876.1]; HX736_08620 [QSH53179.1]; HX736_00145 [QSH51679.1]
GH108 (2): HX736_04130 [QSH52378.1]; HX736_04745 [QSH52483.1]
GH140 (1): HX736_12205 [QSH53921.1]
GHnc (3): HX736_05780 [QSH52670.1]; HX736_15565 [QSH54492.1]; HX736_10630 [QSH53635.1]
GT2 (6): HX736_10795 [QSH53665.1]; HX736_01555 [QSH51927.1]; HX736_04505 [QSH52449.1]; HX736_12185 [QSH53918.1]; HX736_12170 [QSH53915.1]; HX736_10935 [QSH53691.1]
GT4 (8): HX736_12145 [QSH53910.1]; HX736_02605 [QSH53516.1]; HX736_03790 (fragment) [QSH52316.1]; HX736_07155 [QSH52923.1]; HX736_12140 [QSH53909.1]; HX736_04735 [QSH52481.1]; HX736_02655 [QSH53518.1]; HX736_12135 [QSH53908.1]
GT19 (1): HX736_05530 (LpxB) [QSH52623.1]
GT25 (2): HX736_07610 [QSH53009.1]; HX736_01675 [QSH51949.1]
GT25+GT121 (1): HX736_03025 [QSH53523.1]
GT26 (1): HX736_10785 [QSH53663.1]
GT28 (1): HX736_06820 (MurG) [QSH52861.1]
GT30 (1): HX736_11290 (WaaA) [QSH53754.1]
GT32 (1): HX736_05350 [QSH52590.1]
GT51 (3): HX736_08400 (MtgA) [QSH53141.1]; HX736_00560 [QSH51751.1]; HX736_04420 [QSH52433.1]
GT84+GH189+GH94 (1): HX736_00530 [QSH51745.1]
GT119 (1): HX736_06825 (FtsW) [QSH52862.1]
GTnc (2): HX736_01975 [QSH52003.1]; HX736_04730 [QSH52480.1]
CE4 (1): HX736_01785 (PuuE) [QSH51968.1]
CE9 (1): HX736_14405 (NagA) [QSH54295.1]
CE11 (1): HX736_06785 [QSH52854.1]
CBM50 (2): HX736_02195 [QSH52041.1]; HX736_04290 [QSH52410.1]